MapMan bin: Secondary metabolism > terpenoids > isoprenyl diphosphate biosynthesis > farnesyl diphosphate synthase
Species: Trifolium pratense
Database: MapMan bin assignment (PLAZA 5.0)
Identifier: 9.1.3.2
Parent bin: Secondary metabolism > terpenoids > isoprenyl diphosphate biosynthesis

Genes assigned to this bin (1):
- TPR.G17552
